One subsystem of Gut microbiome atlas model msp_0447, a genome-scale metabolic model of Firmicutes bacterium CAG:272 (metagenomic species pangenome msp_0447): 16 reactions.
The model file names no subsystems; reactions are grouped by the subsystem or pathway that their identifiers have in BiGG, VMH, KEGG or MetaCyc, so a group may be only a fragment of its pathway.

1. 5'-deoxy-5-fluorocytidine aminohydrolase, EC 3.5.4.5
   NH3 + Doxifluridine → H2O + H+ + 5'-Deoxy-5-fluorocytidine  (cytosol)

2. 5,6-dihydro-5-fluorouracil amidohydrolase, EC 3.5.2.2
   H2O + 5-Fluorodihydrouracil → H+ + 2-Fluoro-3-ureidopropionic acid  (cytosol)

3. 5-fluorouridine:phosphate alpha-D-ribosyltransferase, EC 2.4.2.3
   Ribose 1-phosphate + 5-FU ⇌ Phosphate + H+ + 5-Fluorouridine  (cytosol)

4. ATP:5-fluorouridine 5'-phosphotransferase, EC 2.7.1.48
   ATP + 5-Fluorouridine ⇌ ADP + 5-Fluorouridine monophosphate  (cytosol)

5. 5-fluorouridine monophosphate:diphosphate, EC 2.4.2.10
   PRPP + 5-FU → PPi + 5-Fluorouridine monophosphate  (cytosol)

6. 6-thioinosine 5'-monophosphate:diphosphate, EC 2.4.2.8
   PRPP + Mercaptopurine ⇌ PPi + 6-Thioinosine 5'-monophosphate  (cytosol)

7. 6-thioinosine 5'-monophosphate:NAD+ oxidoreductase, EC 1.1.1.205
   H2O + NAD + 6-Thioinosine 5'-monophosphate ⇌ NADH + H+ + 6-Thioxanthine 5'-monophosphate  (cytosol)

8. 6-methylthiopurine 5'-monophosphate ribonucleotide:diphosphate, EC 2.4.2.8
   PRPP + 6-Methylmercaptopurine → PPi + 6-Methylthioinosine-5'-monophosphate  (cytosol)

9. 6-thioguanosine monophosphate:diphosphate, EC 2.4.2.8
   PRPP + Thioguanine ⇌ PPi + 6-Thioguanosine monophosphate  (cytosol)

10. 6-thioxanthine 5'-monophosphate:L-glutamine amido-ligase, EC 6.3.5.2
   PPi + AMP + L-Glutamate + H+ + 6-Thioguanosine monophosphate → H2O + ATP + L-Glutamine + 6-Thioxanthine 5'-monophosphate  (cytosol)

11. rxn11777, EC 3.-.-.-, 3.5.1.-
   H2O + N-Acetylisoniazid ⇌ H+ + Isonicotinic acid + Acetylhydrazine  (cytosol)

12. rxn11779
   H2O + Isoniazid ⇌ Hydrazine + Isonicotinic acid  (cytosol)

13. SN38 glucuronide glucuronosohydrolase, EC 3.2.1.31
   H2O + SN-38G → Glucuronate + SN-38  (cytosol)

14. capecitabine hydrolase, EC 3.1.1.1
   H2O + Capecitabine → CO2 + 5'-Deoxy-5-fluorocytidine + 1-Pentanol  (cytosol)

15. rxn12028, EC 3.1.1.1
   H2O + Irinotecan → H+ + SN-38 + 1,4'-Bipiperidine-1'-carboxylic acid  (cytosol)

16. rxn12030, EC 3.1.1.1
   H2O + NPC → H+ + SN-38 + 4-Amino-1-piperidinecarboxylic acid  (cytosol)

Subsystem: Drug metabolism - other enzymes